Organism: Equus asinus. Proteins placed by automatic annotation (unreviewed entries).

Member: 3-hydroxyacyl-[acyl-carrier-protein] dehydratase (EC 4.2.1.59); 3-oxoacyl-[acyl-carrier-protein] reductase (EC 1.1.1.100); beta-ketoacyl-[acyl-carrier-protein] synthase I (EC 2.3.1.41); [acyl-carrier-protein] S-malonyltransferase (EC 2.3.1.39); enoyl-[acyl-carrier-protein] reductase (NADPH, Re-specific) (EC 1.3.1.39); enoyl-[acyl-carrier-protein] reductase (EC 1.3.1.104); oleoyl-[acyl-carrier-protein] hydrolase (EC 3.1.2.14); [acyl-carrier-protein] S-acetyltransferase (EC 2.3.1.38). Genes: FASN (A0A8C4L8U6)
  a (3R)-hydroxyacyl-[ACP] = a (2E)-enoyl-[ACP] + H2O [RHEA:13097]
  (3R)-hydroxydecanoyl-[ACP] = (2E)-decenoyl-[ACP] + H2O [RHEA:41860]
  a (3R)-hydroxyacyl-[ACP] + NADP(+) = a 3-oxoacyl-[ACP] + NADPH + H(+) [RHEA:17397]
  a fatty acyl-[ACP] + malonyl-[ACP] + H(+) = a 3-oxoacyl-[ACP] + holo-[ACP] + CO2 [RHEA:22836]
  holo-[ACP] + malonyl-CoA = malonyl-[ACP] + CoA [RHEA:41792]
  decanoyl-[ACP] + malonyl-[ACP] + H(+) = 3-oxododecanoyl-[ACP] + holo-[ACP] + CO2 [RHEA:41868]
  tetradecanoyl-[ACP] + malonyl-[ACP] + H(+) = 3-oxohexadecanoyl-[ACP] + holo-[ACP] + CO2 [RHEA:41900]
  dodecanoyl-[ACP] + malonyl-[ACP] + H(+) = 3-oxotetradecanoyl-[ACP] + holo-[ACP] + CO2 [RHEA:41884]
  octanoyl-[ACP] + malonyl-[ACP] + H(+) = 3-oxodecanoyl-[ACP] + holo-[ACP] + CO2 [RHEA:41852]
  hexanoyl-[ACP] + malonyl-[ACP] + H(+) = 3-oxooctanoyl-[ACP] + holo-[ACP] + CO2 [RHEA:41836]
  butanoyl-[ACP] + malonyl-[ACP] + H(+) = 3-oxohexanoyl-[ACP] + holo-[ACP] + CO2 [RHEA:41820]
  a 2,3-saturated acyl-[ACP] + NADP(+) = a (2E)-enoyl-[ACP] + NADPH + H(+) [RHEA:22564]
  (3R)-hydroxyhexadecanoyl-[ACP] = (2E)-hexadecenoyl-[ACP] + H2O [RHEA:41908]
  (2E)-butenoyl-[ACP] + NADPH + H(+) = butanoyl-[ACP] + NADP(+) [RHEA:41812]
  3-oxobutanoyl-[ACP] + NADPH + H(+) = (3R)-hydroxybutanoyl-[ACP] + NADP(+) [RHEA:41804]
  (3R)-hydroxyoctanoyl-[ACP] = (2E)-octenoyl-[ACP] + H2O [RHEA:41844]
  (3R)-hydroxytetradecanoyl-[ACP] = (2E)-tetradecenoyl-[ACP] + H2O [RHEA:41892]
  3-oxohexanoyl-[ACP] + NADPH + H(+) = (3R)-hydroxyhexanoyl-[ACP] + NADP(+) [RHEA:41824]
  hexadecanoyl-[ACP] + malonyl-[ACP] + H(+) = 3-oxooctadecanoyl-[ACP] + holo-[ACP] + CO2 [RHEA:41916]
  (3R)-hydroxyhexanoyl-[ACP] = (2E)-hexenoyl-[ACP] + H2O [RHEA:41828]
  3-oxodecanoyl-[ACP] + NADPH + H(+) = (3R)-hydroxydecanoyl-[ACP] + NADP(+) [RHEA:41856]
  (3R)-hydroxydodecanoyl-[ACP] = (2E)-dodecenoyl-[ACP] + H2O [RHEA:41876]
  3-oxohexadecanoyl-[ACP] + NADPH + H(+) = (3R)-hydroxyhexadecanoyl-[ACP] + NADP(+) [RHEA:41904]
  3-oxooctanoyl-[ACP] + NADPH + H(+) = (3R)-hydroxyoctanoyl-[ACP] + NADP(+) [RHEA:41840]
  (3R)-hydroxybutanoyl-[ACP] = (2E)-butenoyl-[ACP] + H2O [RHEA:41808]
  (2E)-tetradecenoyl-[ACP] + NADPH + H(+) = tetradecanoyl-[ACP] + NADP(+) [RHEA:41896]
  (2E)-octenoyl-[ACP] + NADPH + H(+) = octanoyl-[ACP] + NADP(+) [RHEA:41848]
  (3R)-hydroxyoctadecanoyl-[ACP] = (2E)-octadecenoyl-[ACP] + H2O [RHEA:41924]
  (2E)-octadecenoyl-[ACP] + NADPH + H(+) = octadecanoyl-[ACP] + NADP(+) [RHEA:41928]
  (2E)-decenoyl-[ACP] + NADPH + H(+) = decanoyl-[ACP] + NADP(+) [RHEA:41864]
  (2E)-dodecenoyl-[ACP] + NADPH + H(+) = dodecanoyl-[ACP] + NADP(+) [RHEA:41880]
  3-oxooctadecanoyl-[ACP] + NADPH + H(+) = (3R)-hydroxyoctadecanoyl-[ACP] + NADP(+) [RHEA:41920]
  tetradecanoyl-[ACP] + H2O = tetradecanoate + holo-[ACP] + H(+) [RHEA:30123]
  3-oxododecanoyl-[ACP] + NADPH + H(+) = (3R)-hydroxydodecanoyl-[ACP] + NADP(+) [RHEA:41872]
  acetyl-[ACP] + malonyl-[ACP] + H(+) = 3-oxobutanoyl-[ACP] + holo-[ACP] + CO2 [RHEA:41800]
  3-oxotetradecanoyl-[ACP] + NADPH + H(+) = (3R)-hydroxytetradecanoyl-[ACP] + NADP(+) [RHEA:41888]
  (2E)-hexenoyl-[ACP] + NADPH + H(+) = hexanoyl-[ACP] + NADP(+) [RHEA:41832]
  (2E)-hexadecenoyl-[ACP] + NADPH + H(+) = hexadecanoyl-[ACP] + NADP(+) [RHEA:41912]
  hexadecanoyl-[ACP] + H2O = hexadecanoate + holo-[ACP] + H(+) [RHEA:41932]
  holo-[ACP] + acetyl-CoA = acetyl-[ACP] + CoA [RHEA:41788]
Member: beta-ketoacyl-[acyl-carrier-protein] synthase I (EC 2.3.1.41). Genes: OXSM (A0A8C4LHZ9)
  a fatty acyl-[ACP] + malonyl-[ACP] + H(+) = a 3-oxoacyl-[ACP] + holo-[ACP] + CO2 [RHEA:22836]
  octanoyl-[ACP] + malonyl-[ACP] + H(+) = 3-oxodecanoyl-[ACP] + holo-[ACP] + CO2 [RHEA:41852]
  dodecanoyl-[ACP] + malonyl-[ACP] + H(+) = 3-oxotetradecanoyl-[ACP] + holo-[ACP] + CO2 [RHEA:41884]
  decanoyl-[ACP] + malonyl-[ACP] + H(+) = 3-oxododecanoyl-[ACP] + holo-[ACP] + CO2 [RHEA:41868]
  hexanoyl-[ACP] + malonyl-[ACP] + H(+) = 3-oxooctanoyl-[ACP] + holo-[ACP] + CO2 [RHEA:41836]
  tetradecanoyl-[ACP] + malonyl-[ACP] + H(+) = 3-oxohexadecanoyl-[ACP] + holo-[ACP] + CO2 [RHEA:41900]
  butanoyl-[ACP] + malonyl-[ACP] + H(+) = 3-oxohexanoyl-[ACP] + holo-[ACP] + CO2 [RHEA:41820]
Member: very-long-chain 3-oxoacyl-CoA synthase (EC 2.3.1.199). Genes: ELOVL1 (A0A8C4L0X5), ELOVL4 (A0A8C4L679), ELOVL7 (A0A8C4M2R5)
  a very-long-chain acyl-CoA + malonyl-CoA + H(+) = a very-long-chain 3-oxoacyl-CoA + CO2 + CoA [RHEA:32727]
Member: very-long-chain (3R)-3-hydroxyacyl-CoA dehydratase (EC 4.2.1.134). Genes: HACD3 (A0A8C4LCG5), HACD2 (A0A8C4MM91), HACD1 (A0A8C4MMP6), HACD4 (A0A8C4PSV4)
  a very-long-chain (3R)-3-hydroxyacyl-CoA = a very-long-chain (2E)-enoyl-CoA + H2O [RHEA:45812]
  (3R)-hydroxyhexadecanoyl-CoA = (2E)-hexadecenoyl-CoA + H2O [RHEA:39159]
Other members. Genes: MCAT (A0A8C4KU94)

Pathway: fatty acid biosynthesis (lipid metabolism) in Equus asinus.
